IMP biosynthesis via de novo pathway in Drosophila kikkawai

Class: Purine metabolism. Proteins placed by automatic annotation (unreviewed entries).

Sub-pathway: 5-amino-1-(5-phospho-D-ribosyl)imidazole from N(2)-formyl-N(1)-(5-phospho-D-ribosyl)glycinamide
Step 1 of 2: phosphoribosylformylglycinamidine synthase (EC 6.3.5.3). Genes: Pfas (A0A6P4INA0)
  N(2)-formyl-N(1)-(5-phospho-beta-D-ribosyl)glycinamide + L-glutamine + ATP + H2O = 2-formamido-N(1)-(5-O-phospho-beta-D-ribosyl)acetamidine + L-glutamate + ADP + phosphate + H(+) [RHEA:17129]
Step 2 of 2: phosphoribosylformylglycinamidine cyclo-ligase (EC 6.3.3.1); phosphoribosylamine--glycine ligase (EC 6.3.4.13); phosphoribosylglycinamide formyltransferase 1 (EC 2.1.2.2). Genes: Gart (A0A6P4I4T7)
  2-formamido-N(1)-(5-O-phospho-beta-D-ribosyl)acetamidine + ATP = 5-amino-1-(5-phospho-beta-D-ribosyl)imidazole + ADP + phosphate + H(+) [RHEA:23032]
  5-phospho-beta-D-ribosylamine + glycine + ATP = N(1)-(5-phospho-beta-D-ribosyl)glycinamide + ADP + phosphate + H(+) [RHEA:17453]
  N(1)-(5-phospho-beta-D-ribosyl)glycinamide + (6R)-10-formyltetrahydrofolate = N(2)-formyl-N(1)-(5-phospho-beta-D-ribosyl)glycinamide + (6S)-5,6,7,8-tetrahydrofolate + H(+) [RHEA:15053]

Sub-pathway: 5-amino-1-(5-phospho-D-ribosyl)imidazole-4-carboxamide from 5-amino-1-(5-phospho-D-ribosyl)imidazole-4-carboxylate
Step 2 of 2: adenylosuccinate lyase (EC 4.3.2.2). Genes: Adsl (A0A6P4I4Q3)
  N(6)-(1,2-dicarboxyethyl)-AMP = fumarate + AMP [RHEA:16853]
  (2S)-2-[5-amino-1-(5-phospho-beta-D-ribosyl)imidazole-4-carboxamido]succinate = 5-amino-1-(5-phospho-beta-D-ribosyl)imidazole-4-carboxamide + fumarate [RHEA:23920]

Sub-pathway: IMP from 5-formamido-1-(5-phospho-D-ribosyl)imidazole-4-carboxamide
Step 1 of 1: IMP cyclohydrolase (EC 3.5.4.10); phosphoribosylaminoimidazolecarboxamide formyltransferase (EC 2.1.2.3). Genes: LOC108075584 (A0A6P4ILD0)
  IMP + H2O = 5-formamido-1-(5-phospho-D-ribosyl)imidazole-4-carboxamide [RHEA:18445]
  (6R)-10-formyltetrahydrofolate + 5-amino-1-(5-phospho-beta-D-ribosyl)imidazole-4-carboxamide = 5-formamido-1-(5-phospho-D-ribosyl)imidazole-4-carboxamide + (6S)-5,6,7,8-tetrahydrofolate [RHEA:22192]
  10-formyldihydrofolate + 5-amino-1-(5-phospho-beta-D-ribosyl)imidazole-4-carboxamide = 5-formamido-1-(5-phospho-D-ribosyl)imidazole-4-carboxamide + 7,8-dihydrofolate [RHEA:59144]

Sub-pathway: N(1)-(5-phospho-D-ribosyl)glycinamide from 5-phospho-alpha-D-ribose 1-diphosphate
Step 1 of 2: amidophosphoribosyltransferase (EC 2.4.2.14). Genes: Prat (A0A6P4IFZ0), Prat2 (A0A6P4IKD1)
  5-phospho-beta-D-ribosylamine + L-glutamate + diphosphate = 5-phospho-alpha-D-ribose 1-diphosphate + L-glutamine + H2O [RHEA:14905]

Not placed at a step:
Other members. Genes: Paics (A0A6P4J8F7)
